# Protein modification > acetylation > N-terminal acetylase (NatD)

Organism: Chenopodium quinoa
Source: MapMan bin assignment (PLAZA 5.0)

Genes assigned to this bin (2):
- AUR62022670
- AUR62004555

Identifier: 18.2.4
Parent bin: Protein modification > acetylation
